MapMan bin: Cell cycle organisation > DNA replication > elongation > single-stranded-DNA binding RPA complex > component RPA1
Species: Chlamydomonas reinhardtii
Database: MapMan bin assignment (PLAZA 5.0)
Identifier: 13.2.3.5.1
Parent bin: Cell cycle organisation > DNA replication > elongation > single-stranded-DNA binding RPA complex

Genes assigned to this bin (1):
- CHLRE_17g718850v5 (uncharacterized protein)
